# Bacterial chemotaxis - Pseudomonas sessilinigenes
KEGG pathway psep02030
Organism: Pseudomonas sessilinigenes (Prokaryotes > Bacteria > other Gammaproteobacteria > Pseudomonas)
The steps and any description are KEGG's general ones. This genome's genes are matched to them by orthology.
Class: Cellular Processes > Cell motility

Chemotaxis is the process by which cells sense chemical gradients in their environment and then move towards more favorable conditions. In chemotaxis, events at the receptors control autophosphorylation of the CheA histidine kinase, and the phosphohistidine is the substrate for the response regulator CheY, which catalyzes the transfer of the phosphoryl group to a conserved aspartate. The resulting CheY-P can interact with the switch mechanism in the motor. This interaction causes a change in behavior, such as in direction or speed of rotation of flagella.

## Interactions and regulation (reference wiring, genes placed by orthology)
* Key: -> activation, -| inhibition, => induced expression, =| repressed expression, --- binding, -+- dissociation, ..> indirect effect, -/- lost interaction, ... state change.
* C4K39_1739 [cheA] -> C4K39_1737 [cheY]; C4K39_1740 [cheB]/C4K39_2844 [cheB]; C4K39_3392 [cheV]/C4K39_4588 [cheV]/C4K39_6121 [cheV] (phosphorylation)
* C4K39_1740 [cheB]/C4K39_2844 [cheB] -> C4K39_0133 [mcp] group (C4K39_0133 [mcp], C4K39_0401 [mcp], C4K39_0421 [mcp], C4K39_0492 [mcp], C4K39_0493 [mcp], C4K39_0665 [mcp], C4K39_0771 [mcp], C4K39_0851 [mcp], C4K39_1807 [mcp], C4K39_1829 [mcp], C4K39_2312 [mcp], C4K39_2463 [mcp], C4K39_2506 [mcp], C4K39_2613 [mcp], C4K39_3248 [mcp], C4K39_3287 [mcp], C4K39_3327 [mcp], C4K39_3337 [mcp], C4K39_3635 [mcp], C4K39_3715 [mcp], C4K39_4438 [mcp], C4K39_4521 [mcp], C4K39_4842 [mcp], C4K39_4989 [mcp], C4K39_5133 [mcp], C4K39_5186 [mcp], C4K39_5323 [mcp], C4K39_5954 [mcp]); C4K39_2001 [aer] group (C4K39_2001 [aer], C4K39_2027 [aer], C4K39_2766 [aer], C4K39_4584 [aer]) (demethylation, inhibition)
* C4K39_2001 [aer] group -> the complex of C4K39_1744 [cheW]/C4K39_1745 [cheW] + C4K39_1739 [cheA]
* C4K39_0133 [mcp] group -> the complex of C4K39_1744 [cheW]/C4K39_1745 [cheW] + C4K39_1739 [cheA]
* C4K39_1737 [cheY] ..> the complex of C4K39_1727 [fliN] + C4K39_1726 [fliM] + C4K39_1717 [fliG]
* the complex of C4K39_1727 [fliN] + C4K39_1726 [fliM] + C4K39_1717 [fliG] ..> the complex of C4K39_0550 [motA]/C4K39_1741 [motA] + C4K39_0551 [motB]/C4K39_1742 [motB]
* C4K39_2843 [cheR]/C4K39_3393 [cheR] -> C4K39_0133 [mcp] group; C4K39_2001 [aer] group (methylation, inhibition)
* C4K39_1738 [cheZ] -| C4K39_1737 [cheY] (dephosphorylation)
* C4K39_1727 [fliN] -| C4K39_1737 [cheY] (dephosphorylation)
* D-Ribose -> C4K39_2147 [rbsB]
* Dipeptide -> C4K39_0889 [dppA] group (C4K39_0889 [dppA], C4K39_0891 [dppA], C4K39_0892 [dppA], C4K39_3612 [dppA])

## Genes
* C4K39_0133: Methyl-accepting chemotaxis sensor/transducer protein [K03406]
* C4K39_0401: Methyl-accepting chemotaxis sensor/transducer protein [K03406]
* C4K39_0421: Methyl-accepting chemotaxis sensor/transducer protein [K03406]
* C4K39_0492: Methyl-accepting chemotaxis sensor/transducer protein [K03406]
* C4K39_0493: Methyl-accepting chemotaxis sensor/transducer protein [K03406]
* C4K39_0665: Methyl-accepting chemotaxis sensor/transducer protein [K03406]
* C4K39_0771: Methyl-accepting chemotaxis sensor/transducer protein [K03406]
* C4K39_0851: Methyl-accepting chemotaxis sensor/transducer protein [K03406]
* C4K39_1807: Methyl-accepting chemotaxis sensor/transducer protein [K03406]
* C4K39_1829: Methyl-accepting chemotaxis protein [K03406]
* C4K39_2312: Methyl-accepting chemotaxis sensor/transducer protein [K03406]
* C4K39_2463: Methyl-accepting chemotaxis protein I (serine chemoreceptor protein) [K03406]
* C4K39_2506: Methyl-accepting chemotaxis protein I (serine chemoreceptor protein) [K03406]
* C4K39_2613: Methyl-accepting chemotaxis protein [K03406]
* C4K39_3248: Methyl-accepting chemotaxis sensor/transducer protein [K03406]
* C4K39_3287: Methyl-accepting chemotaxis sensor/transducer protein [K03406]
* C4K39_3327: Methyl-accepting chemotaxis sensor/transducer protein [K03406]
* C4K39_3337: Methyl-accepting chemotaxis sensor/transducer protein [K03406]
* C4K39_3635: Methyl-accepting chemotaxis sensor/transducer protein [K03406]
* C4K39_3715: Methyl-accepting chemotaxis sensor/transducer protein [K03406]
* C4K39_4438: Methyl-accepting chemotaxis sensor/transducer protein [K03406]
* C4K39_4521: Methyl-accepting chemotaxis sensor/transducer protein [K03406]
* C4K39_4842: Methyl-accepting chemotaxis sensor/transducer protein [K03406]
* C4K39_4989: methyl-accepting chemotaxis transducer [K03406]
* C4K39_5133: Methyl-accepting chemotaxis sensor/transducer protein [K03406]
* C4K39_5186: Methyl-accepting chemotaxis sensor/transducer protein [K03406]
* C4K39_5323: Methyl-accepting chemotaxis sensor/transducer protein [K03406]
* C4K39_5954: Methyl-accepting chemotaxis sensor/transducer protein [K03406]
* C4K39_2001: Aerotaxis sensor receptor protein [K03776]
* C4K39_2027: Aerotaxis sensor receptor protein [K03776]
* C4K39_2766: Aerotaxis receptor Aer [K03776]
* C4K39_4584: Methyl-accepting chemotaxis sensor/transducer protein [K03776]
* C4K39_2147: Ribose ABC transport system, periplasmic ribose-binding protein RbsB [K10439]
* C4K39_0889: Dipeptide-binding ABC transporter, periplasmic substrate-binding component [K12368]
* C4K39_0891: Dipeptide-binding ABC transporter, periplasmic substrate-binding component [K12368]
* C4K39_0892: Dipeptide-binding ABC transporter, periplasmic substrate-binding component [K12368]
* C4K39_3612: ABC transporter, periplasmic substrate-binding protein [K12368]
* C4K39_1739: Signal transduction histidine kinase CheA [K03407; EC 2.7.13.3]
* C4K39_1744: CheW domain protein [K03408]
* C4K39_1745: Positive regulator of CheA protein activity (CheW) [K03408]
* C4K39_1737: Chemotaxis regulator [K03413]
* C4K39_1738: Chemotaxis response - phosphatase CheZ [K03414]
* C4K39_1740: Chemotaxis response regulator protein-glutamate methylesterase CheB [K03412; EC 3.1.1.61, 3.5.1.44]
* C4K39_2844: Protein-glutamate methylesterase [K03412; EC 3.1.1.61, 3.5.1.44]
* C4K39_3392: Chemotaxis protein CheV [K03415]
* C4K39_4588: Chemotaxis protein CheV [K03415]
* C4K39_6121: Chemotaxis protein CheV [K03415]
* C4K39_2843: Chemotaxis protein methyltransferase [K00575; EC 2.1.1.80]
* C4K39_3393: Chemotaxis protein methyltransferase CheR [K00575; EC 2.1.1.80]
* C4K39_1717: Flagellar motor switch protein FliG [K02410]
* C4K39_1726: Flagellar motor switch protein FliM [K02416]
* C4K39_1727: Flagellar motor switch protein FliN [K02417]
* C4K39_0550: Flagellar motor rotation protein MotA [K02556]
* C4K39_1741: Flagellar motor rotation protein MotA [K02556]
* C4K39_0551: Flagellar motor rotation protein MotB [K02557]
* C4K39_1742: Flagellar motor rotation protein MotB [K02557]

## Compounds on the reference map, across all species
L-Aspartate; Dipeptide; D-Ribose; D-Galactose; Maltose; Serine

## Related pathways
* Flagellar assembly
